Target: Fbxw27
Organism: Mus musculus (translated from human by orthology)
Identifier: A0A1D5RLF0

Regulation collected from pathway and interaction resources:
- Ar (Androgen receptor) regulates transcription of Fbxw27 [HTRIdb; PMID 20610535]